# Protein homeostasis > ubiquitin-proteasome system > ubiquitin-fold protein deconjugation > SUMO deconjugation > protease (FUG)

Organism: Gossypium hirsutum
Source: MapMan bin assignment (PLAZA 5.0)

Genes assigned to this bin (4):
- Gohir.A07G051500
- Gohir.A13G202800
- Gohir.D07G055900
- Gohir.D13G208100

Identifier: 19.2.3.2.4
Parent bin: Protein homeostasis > ubiquitin-proteasome system > ubiquitin-fold protein deconjugation > SUMO deconjugation
